Propanoate metabolism - Ktedonobacteria bacterium brp13
KEGG pathway kbb00640
Organism: Ktedonobacteria bacterium brp13 (Prokaryotes > Bacteria > Chloroflexota > unclassified Ktedonobacteria)
Projected from a reference pathway through KEGG orthologs, so not all of it need apply to this organism.
Class: Metabolism > Carbohydrate metabolism

Propanoyl-CoA metabolism, propanoyl-CoA => succinyl-CoA (module M00741, complete in this genome):
1) Propanoyl-CoA => (S)-Methylmalonyl-CoA. ATP + Propanoyl-CoA + HCO3- <=> ADP + Orthophosphate + (S)-Methylmalonyl-CoA (R01859, EC 6.4.1.3). Catalysed by propionyl-CoA carboxylase alpha subunit: ccbrp13_71170; propionyl-CoA carboxylase beta subunit: ccbrp13_40070.
2) (S)-Methylmalonyl-CoA <=> (R)-Methylmalonyl-CoA. (R)-Methylmalonyl-CoA <=> (S)-Methylmalonyl-CoA (R02765, EC 5.1.99.1). Catalysed by methylmalonyl-CoA/ethylmalonyl-CoA epimerase: ccbrp13_40490.
3) (R)-Methylmalonyl-CoA <=> Succinyl-CoA (R00833, EC 5.4.99.2). Catalysed by methylmalonyl-CoA mutase, N-terminal domain: ccbrp13_39370, ccbrp13_39750; methylmalonyl-CoA mutase, C-terminal domain: ccbrp13_53680.

Further reactions:
Propanoyl-CoA <=> Propenoyl-CoA. Electron-transferring flavoprotein + Propanoyl-CoA <=> Reduced electron-transferring flavoprotein + Propenoyl-CoA (R04432, EC 1.3.8.1). Catalysed by butyryl-CoA dehydrogenase: ccbrp13_50230.
Propenoyl-CoA <=> 3-Hydroxypropionyl-CoA. 3-Hydroxypropionyl-CoA <=> Propenoyl-CoA + H2O (R03045, EC 4.2.1.17). Catalysed by enoyl-CoA hydratase: ccbrp13_49720.
(Z)-But-2-ene-1,2,3-tricarboxylate <=> (2S,3R)-3-Hydroxybutane-1,2,3-tricarboxylate. (2S,3R)-3-Hydroxybutane-1,2,3-tricarboxylate <=> (Z)-But-2-ene-1,2,3-tricarboxylate + H2O (R04425, EC 4.2.1.99). Catalysed by aconitate hydratase A / 2-methylisocitrate dehydratase: ccbrp13_36340.
(2S,3R)-3-Hydroxybutane-1,2,3-tricarboxylate <=> Succinate. (2S,3R)-3-Hydroxybutane-1,2,3-tricarboxylate <=> Pyruvate + Succinate (R00409, EC 4.1.3.30). Catalysed by isocitrate/methylisocitrate lyase: ccbrp13_07130.
Propanoyl-CoA <=> Propionyladenylate. Propionyladenylate + CoA <=> AMP + Propanoyl-CoA (R00926, EC 6.2.1.1). Catalysed by acetyl-CoA synthetase: ccbrp13_67700.
Propionyladenylate <=> Propanoate. ATP + Propanoate <=> Diphosphate + Propionyladenylate (R01354, EC 6.2.1.1). Catalysed by acetyl-CoA synthetase: ccbrp13_67700.
Propanoate <=> Propanoyl-CoA. ATP + Propanoate + CoA <=> ADP + Orthophosphate + Propanoyl-CoA (R00920, EC 6.2.1.13). Catalysed by acetate---CoA ligase (ADP-forming): ccbrp13_19240.
Thiamin diphosphate + 2-Oxobutanoate => 2-(alpha-Hydroxypropyl)thiamine diphosphate. 2-Oxobutanoate + Thiamin diphosphate <=> 2-(alpha-Hydroxypropyl)thiamine diphosphate + CO2 (R10996, EC 1.2.4.4). Catalysed by 2-oxoisovalerate dehydrogenase E1 component subunit alpha: ccbrp13_66320; 2-oxoisovalerate dehydrogenase E1 component: ccbrp13_66350.
2-(alpha-Hydroxypropyl)thiamine diphosphate + Enzyme N6-(lipoyl)lysine <=> Enzyme N6-(S-propyldihydrolipoyl)lysine + Thiamin diphosphate (R10997, EC 1.2.4.4). Catalysed by 2-oxoisovalerate dehydrogenase E1 component subunit alpha: ccbrp13_66320; 2-oxoisovalerate dehydrogenase E1 component: ccbrp13_66350.
Enzyme N6-(S-propyldihydrolipoyl)lysine => Enzyme N6-(dihydrolipoyl)lysine + Propanoyl-CoA. Propanoyl-CoA + Enzyme N6-(dihydrolipoyl)lysine <=> CoA + Enzyme N6-(S-propyldihydrolipoyl)lysine (R10998, EC 2.3.1.168). Catalysed by 2-oxoisovalerate dehydrogenase E2 component (dihydrolipoyl transacylase): ccbrp13_27780.
Enzyme N6-(dihydrolipoyl)lysine => Enzyme N6-(lipoyl)lysine. Enzyme N6-(dihydrolipoyl)lysine + NAD+ <=> Enzyme N6-(lipoyl)lysine + NADH + H+ (R07618, EC 1.8.1.4). Catalysed by dihydrolipoyl dehydrogenase: acoL (ccbrp13_38100).
Propanoate <=> Propanoyl phosphate. ATP + Propanoate <=> ADP + Propanoyl phosphate (R01353, EC 2.7.2.1). Catalysed by acetate kinase: ackA (ccbrp13_38540).
Acetyl-CoA => Malonyl-CoA. ATP + Acetyl-CoA + HCO3- <=> ADP + Orthophosphate + Malonyl-CoA (R00742, EC 6.4.1.2). Catalysed by acetyl-CoA carboxylase, biotin carboxylase subunit: ccbrp13_48140, accC_1 (ccbrp13_49660), accC_2 (ccbrp13_66640); acetyl-CoA carboxylase carboxyl transferase subunit alpha: accA_1 (ccbrp13_03500), accA_2 (ccbrp13_64090), accA_3 (ccbrp13_66630); acetyl-CoA carboxylase carboxyl transferase subunit beta: accD_1 (ccbrp13_64100), accD_2 (ccbrp13_66620); acetyl-CoA carboxylase biotin carboxyl carrier protein: accB_1 (ccbrp13_48120), ccbrp13_55350, ccbrp13_58240, accB_2 (ccbrp13_66650), ccbrp13_66660.
Succinate <=> Succinyl-CoA. ATP + Succinate + CoA <=> ADP + Orthophosphate + Succinyl-CoA (R00405, EC 6.2.1.5). Catalysed by succinyl-CoA synthetase alpha subunit: ccbrp13_65210; succinyl-CoA synthetase beta subunit: sucC (ccbrp13_65220).

Modules complete in this genome:
Propanoyl-CoA metabolism, propanoyl-CoA => succinyl-CoA (M00741)
